# Chromatin organisation > post-translational histone modification > histone acetylation > NuA4 histone acetyltransferase complex > module shared with NuA4/SWR1 complexes > component ARP4

Organism: Physcomitrium patens
Source: MapMan bin assignment (PLAZA 5.0)

Genes assigned to this bin (2):
- LOC112286264 (actin-related protein 4)
- LOC112292875 (actin-related protein 4)

Identifier: 12.3.1.1.5.1
Parent bin: Chromatin organisation > post-translational histone modification > histone acetylation > NuA4 histone acetyltransferase complex > module shared with NuA4/SWR1 complexes
